Tricarboxylic acid cycle in Erysiphe neolycopersici

Class: Carbohydrate metabolism. Proteins placed by automatic annotation (unreviewed entries).

Sub-pathway: succinate from succinyl-CoA (ligase route)
Step 1 of 1: succinate--CoA ligase (ADP-forming) (EC 6.2.1.5). Genes: OnM2_061065 (A0A420HP83), OnM2_010017 (A0A420I6H1)
  succinate + ATP + CoA = succinyl-CoA + ADP + phosphate [RHEA:17661]

Sub-pathway: fumarate from succinate (eukaryal route)
Step 1 of 1: succinate dehydrogenase (EC 1.3.5.1). Genes: OnM2_056045 (A0A420HR13), OnM2_034068 (A0A420HXU8)
  a quinone + succinate = fumarate + a quinol [RHEA:40523]
